# Coenzyme metabolism > prenylquinone biosynthesis > plastoquinone biosynthesis > homogentisate solanesyltransferase (HST)

Organism: Sorghum bicolor
Source: MapMan bin assignment (PLAZA 5.0)

Genes assigned to this bin (1):
- LOC8055688 (probable homogentisate phytyltransferase 2, chloroplastic)

Identifier: 7.8.4.1
Parent bin: Coenzyme metabolism > prenylquinone biosynthesis > plastoquinone biosynthesis
